Phosphatidylglycerol biosynthesis in Candidatus Weimeria bifida

Class: Phospholipid metabolism. Proteins placed by automatic annotation (unreviewed entries).

Sub-pathway: phosphatidylglycerol from CDP-diacylglycerol
Step 1 of 2: CDP-diacylglycerol--glycerol-3-phosphate 1-phosphatidyltransferase (EC 2.7.8.5). Genes: pgsA (FRC54_06320, A0A6N7J0K0)
  a CDP-1,2-diacyl-sn-glycerol + sn-glycerol 3-phosphate = a 1,2-diacyl-sn-glycero-3-phospho-(1'-sn-glycero-3'-phosphate) + CMP + H(+) [RHEA:12593]
